16S rRNA modification in Candidatus Electrothrix communis

Genome GCA_030644725.1 (Thermodesulfobacteriota); 11 of 16 orthologous groups present.

- RsmA, 16S rRNA A1518 and A1519 N6-dimethyltransferase RsmA/KsgA/DIM1 (COG0030; EC 2.1.1.182): QTN59_01840 (WLE97583.1, 285 aa)
  adenosine(1518)/adenosine(1519) in 16S rRNA + 4 S-adenosyl-L-methionine = N(6)-dimethyladenosine(1518)/N(6)-dimethyladenosine(1519) in 16S rRNA + 4 S-adenosyl-L-homocysteine + 4 H(+)
- RsmB, 16S rRNA C967 or C1407 C5-methylase, RsmB/RsmF family (COG0144; EC 2.1.1.176): QTN59_15425 (WLE96065.1, 457 aa)
  cytidine(967) in 16S rRNA + S-adenosyl-L-methionine = 5-methylcytidine(967) in 16S rRNA + S-adenosyl-L-homocysteine + H(+)
- RsmD, 16S rRNA G966 N2-methylase RsmD (COG0742; EC 2.1.1.171): QTN59_17185 (WLE96403.1, 194 aa)
  guanosine(966) in 16S rRNA + S-adenosyl-L-methionine = N(2)-methylguanosine(966) in 16S rRNA + S-adenosyl-L-homocysteine + H(+)
- RsmE, 16S rRNA U1498 N3-methylase RsmE (COG1385; EC 2.1.1.193): QTN59_03090 (WLE97826.1, 247 aa), QTN59_17495 (WLE96465.1, 252 aa)
  uridine(1498) in 16S rRNA + S-adenosyl-L-methionine = N(3)-methyluridine(1498) in 16S rRNA + S-adenosyl-L-homocysteine + H(+)
- RsmG, 16S rRNA G527 N7-methylase RsmG (COG0357; EC 2.1.1.170): QTN59_05675 (WLE98320.1, 220 aa)
  guanosine(527) in 16S rRNA + S-adenosyl-L-methionine = N(7)-methylguanosine(527) in 16S rRNA + S-adenosyl-L-homocysteine
- RmsH, 16S rRNA C1402 N4-methylase RsmH (COG0275; EC 2.1.1.199): QTN59_13615 (WLE95712.1, 304 aa)
  cytidine(1402) in 16S rRNA + S-adenosyl-L-methionine = N(4)-methylcytidine(1402) in 16S rRNA + S-adenosyl-L-homocysteine + H(+)
- RsmI, 16S rRNA C1402 (ribose-2'-O) methylase RsmI (COG0313; EC 2.1.1.198): QTN59_01595 (WLE97535.1, 281 aa)
  cytidine(1402) in 16S rRNA + S-adenosyl-L-methionine = 2'-O-methylcytidine(1402) in 16S rRNA + S-adenosyl-L-homocysteine + H(+)
- RimM, 16S rRNA maturation factor RimM (COG0806): QTN59_21335 (WLE97202.1, 183 aa)
- RsuA, 16S rRNA U516 or 23S rRNA U2605 pseudouridylate synthase RsuA (COG1187; EC 5.4.99.19): QTN59_18290 (WLE96618.1, 238 aa)
  uridine(516) in 16S rRNA = pseudouridine(516) in 16S rRNA
- YbeY, 16S rRNA maturation RNase YbeY (COG0319): QTN59_08030 (WLE99281.1, 392 aa)
- RlmE, 16S rRNA U1369 methylase RlmE/FtsJ (COG0293): QTN59_12570 (WLE95515.1, 198 aa)
Not found in this genome: RsmC (COG2813), IMP4 (COG2136), Nop10 (COG2260), Tsr3 (COG2042), GAR1 (COG3277)
